A KEGG organism pathway
Organism: Salinispora arenicola (Prokaryotes > Bacteria > Actinomycetota > Salinispora)
Derived from the reference map by orthology, which does not show that the pathway is active here.

Reactions:
- L-4-Hydroxyphenylglycine + L-Arginine + L-Serine => Nocardicin G. 5 ATP + 3 L-4-Hydroxyphenylglycine + L-Arginine + L-Serine + H2O <=> 5 AMP + 5 Diphosphate + Nocardicin G + L-4-Hydroxyphenylglycyl-L-arginine (R10880). Catalysed by MbtH protein: Sare_4896, Sare_0352, Sare_4563.
- L-Aspartate => 4-Phospho-L-aspartate. ATP + L-Aspartate <=> ADP + 4-Phospho-L-aspartate (R00480, EC 2.7.2.4). Catalysed by aspartate kinase: Sare_0265.
- Sulfate => Adenylyl sulfate. ATP + Sulfate <=> Diphosphate + Adenylyl sulfate (R00529, EC 2.7.7.4). Catalysed by sulfate adenylyltransferase subunit 1: Sare_0738; sulfate adenylyltransferase subunit 2: Sare_0737; sulfate adenylyltransferase: Sare_4172.
- Pyruvate + L-Aspartate 4-semialdehyde => (2S,4S)-4-Hydroxy-2,3,4,5-tetrahydrodipicolinate. L-Aspartate 4-semialdehyde + Pyruvate <=> (2S,4S)-4-Hydroxy-2,3,4,5-tetrahydrodipicolinate + H2O (R10147, EC 4.3.3.7). Catalysed by 4-hydroxy-tetrahydrodipicolinate synthase: Sare_1347.
- (2S,4S)-4-Hydroxy-2,3,4,5-tetrahydrodipicolinate => 2,3,4,5-Tetrahydrodipicolinate. 2,3,4,5-Tetrahydrodipicolinate + NAD+ + H2O <=> (2S,4S)-4-Hydroxy-2,3,4,5-tetrahydrodipicolinate + NADH + H+ (R04198, EC 1.17.1.8). Catalysed by 4-hydroxy-tetrahydrodipicolinate reductase: Sare_1341.
- (2S,4S)-4-Hydroxy-2,3,4,5-tetrahydrodipicolinate => 2,3,4,5-Tetrahydrodipicolinate. 2,3,4,5-Tetrahydrodipicolinate + NADP+ + H2O <=> (2S,4S)-4-Hydroxy-2,3,4,5-tetrahydrodipicolinate + NADPH + H+ (R04199, EC 1.17.1.8). Catalysed by 4-hydroxy-tetrahydrodipicolinate reductase: Sare_1341.
- L-Tyrosine + 4-Hydroxyphenylglyoxylate => L-4-Hydroxyphenylglycine + 3-(4-Hydroxyphenyl)pyruvate. 4-Hydroxyphenylglyoxylate + L-Tyrosine <=> L-4-Hydroxyphenylglycine + 3-(4-Hydroxyphenyl)pyruvate (R06626, EC 2.6.1.103). Catalysed by (S)-3,5-dihydroxyphenylglycine transaminase: Sare_2660.
- 3-(4-Hydroxyphenyl)pyruvate => (S)-4-Hydroxymandelate. 3-(4-Hydroxyphenyl)pyruvate + Oxygen <=> (S)-4-Hydroxymandelate + CO2 (R06632, EC 1.13.11.46). Catalysed by 4-hydroxymandelate synthase: Sare_2673.
- (S)-4-Hydroxymandelate => 4-Hydroxyphenylglyoxylate. (S)-4-Hydroxymandelate + Oxygen <=> 4-Hydroxyphenylglyoxylate + Hydrogen peroxide (R06633, EC 1.1.3.46). Catalysed by 4-hydroxymandelate oxidase: Sare_0496, Sare_2661.

Other genes on the map:
- Sare_3946: aspartate-semialdehyde dehydrogenase [K00133; EC 1.2.1.11]
- Sare_0266: aspartate-semialdehyde dehydrogenase [K00133; EC 1.2.1.11]

The pathway described above: Monobactam biosynthesis - Salinispora arenicola
KEGG pathway saq00261
Class: Metabolism > Biosynthesis of other secondary metabolites

Monobactams are beta-lactam antibiotics containing a monocyclic beta-lactam nucleus, which is structurally different from penicillin and cephalosporin core structures with another fused ring. This diagram shows biosynthesis of nocardicin A, a naturally occurring monobactam, via the pentapeptide formed by condensation of L-4-hydroxyphenylglycine (L-pHPG), L-arginine and L-serine. Other naturally occurring monobactams are also shown but the biosynthetic pathway is not yet fully characterized. Sulfazecin and other 3-aminomonobactamic acid derivatives are derived from serine or threonine, and tabtoxinine-beta-lactam is a phytotoxin. Aztreonam, a synthetic monobactam originally isolated as SQ 26,180 from Chromobacterium violaceum, is the first clinically used monobactam.
